Phytohormone action > strigolactone > biosynthesis > monooxygenase (MAX1)
Cardamine hirsuta, MapMan bin assignment (PLAZA 5.0)

Identifier: 11.9.1.4
Parent bin: Phytohormone action > strigolactone > biosynthesis

Genes assigned to this bin (1):
- CARHR114940
